Organism: Roseibium aggregatum. Proteins placed by automatic annotation (unreviewed entries).

Sub-pathway: glycolate from 2-phosphoglycolate
Step 1 of 1: phosphoglycolate phosphatase (EC 3.1.3.18). Genes: gph_1 (LAL4801_00123, A0A0M6XW22)
  2-phosphoglycolate + H2O = glycolate + phosphate [RHEA:14369]

Pathway: glycolate biosynthesis (organic acid metabolism) in Roseibium aggregatum.
